MapMan bin: Amino acid metabolism > degradation > branched-chain amino acid > branched-chain aminotransferase (BCAT)
Species: Arabidopsis thaliana
Database: MapMan bin assignment (PLAZA 5.0)
Identifier: 4.2.7.1
Parent bin: Amino acid metabolism > degradation > branched-chain amino acid

Genes assigned to this bin (6):
- BCAT-2 (branched-chain amino acid transaminase 2)
- BCAT7 (D-aminoacid aminotransferase-like PLP-dependent enzymes superfamily protein)
- AT1G50110 (D-aminoacid aminotransferase-like PLP-dependent enzymes superfamily protein)
- BCAT4 (branched-chain aminotransferase4)
- BCAT3 (branched-chain aminotransferase 3)
- BCAT-1 (branched-chain amino acid transaminase 1)
